A KEGG organism pathway
Organism: Planococcus antarcticus (Prokaryotes > Bacteria > Bacilli > Planococcus)
Derived from the reference map by orthology, which does not show that the pathway is active here.

Reactions:
  Succinate semialdehyde => Succinate. Succinate semialdehyde + NAD+ + H2O <=> Succinate + NADH + H+ (R00713, EC 1.2.1.16). Catalysed by succinate-semialdehyde dehydrogenase / glutarate-semialdehyde dehydrogenase: gabD (BBH88_08185).
  Succinate semialdehyde => Succinate. Succinate semialdehyde + NADP+ + H2O <=> Succinate + NADPH + H+ (R00714, EC 1.2.1.16, 1.2.1.79). Catalysed by succinate-semialdehyde dehydrogenase / glutarate-semialdehyde dehydrogenase: gabD.
  L-Glutamate <=> Ammonia + 2-Oxoglutarate. L-Glutamate + NAD+ + H2O <=> 2-Oxoglutarate + Ammonia + NADH + H+ (R00243, EC 1.4.1.2, 1.4.1.3). Catalysed by glutamate dehydrogenase: BBH88_15145; glutamate dehydrogenase (NAD(P)+): BBH88_01105.
  L-Glutamate <=> Ammonia + 2-Oxoglutarate. L-Glutamate + NADP+ + H2O <=> 2-Oxoglutarate + Ammonia + NADPH + H+ (R00248, EC 1.4.1.13, 1.4.1.3). Catalysed by glutamate dehydrogenase (NAD(P)+): BBH88_01105; glutamate synthase (NADPH) large chain: BBH88_05340; glutamate synthase (NADPH) small chain: BBH88_05345.
  L-Glutamine + 2-Oxoglutarate => L-Glutamate. 2 L-Glutamate + NADP+ <=> L-Glutamine + 2-Oxoglutarate + NADPH + H+ (R00114, EC 1.4.1.13). Catalysed by glutamate synthase (NADPH) large chain: BBH88_05340; glutamate synthase (NADPH) small chain: BBH88_05345.
  L-Glutamate => L-Glutamine. ATP + L-Glutamate + Ammonia <=> ADP + Orthophosphate + L-Glutamine (R00253, EC 6.3.1.2). Catalysed by glutamine synthetase: BBH88_09865.
  L-Glutamine => Ammonia + L-Glutamate. L-Glutamine + H2O <=> L-Glutamate + Ammonia (R00256, EC 3.5.1.2, 6.3.5.5). Catalysed by carbamoyl-phosphate synthase large subunit: BBH88_02770, BBH88_09310; carbamoyl-phosphate synthase small subunit: BBH88_02765, BBH88_09305; phosphoribosylformylglycinamidine synthase subunit PurQ / glutaminase: BBH88_16560.
  L-Glutamine => Carbamoyl phosphate. 2 ATP + L-Glutamine + HCO3- + H2O <=> 2 ADP + Orthophosphate + L-Glutamate + Carbamoyl phosphate (R00575, EC 6.3.5.5). Catalysed by carbamoyl-phosphate synthase large subunit: BBH88_02770, BBH88_09310; carbamoyl-phosphate synthase small subunit: BBH88_02765, BBH88_09305.
  2-Oxoglutaramate => 2-Oxoglutarate. 2-Oxoglutaramate + H2O <=> 2-Oxoglutarate + Ammonia (R00269, EC 3.5.1.3). Catalysed by omega-amidase: BBH88_05515.
  L-Glutamine => D-Glucosamine 6-phosphate. L-Glutamine + D-Fructose 6-phosphate <=> L-Glutamate + D-Glucosamine 6-phosphate (R00768, EC 2.6.1.16). Catalysed by glutamine---fructose-6-phosphate transaminase (isomerizing): BBH88_02080.
  L-Glutamine => 5-Phosphoribosylamine. 5-Phosphoribosylamine + Diphosphate + L-Glutamate <=> L-Glutamine + 5-Phospho-alpha-D-ribose 1-diphosphate + H2O (R01072, EC 2.4.2.14). Catalysed by amidophosphoribosyltransferase: BBH88_16550.
  (S)-1-Pyrroline-5-carboxylate <=> L-Glutamate. (S)-1-Pyrroline-5-carboxylate + NAD+ + 2 H2O <=> L-Glutamate + NADH + H+ (R00707, EC 1.2.1.88). Catalysed by 1-pyrroline-5-carboxylate dehydrogenase: BBH88_15155.
  (S)-1-Pyrroline-5-carboxylate <=> L-Glutamate. (S)-1-Pyrroline-5-carboxylate + NADP+ + 2 H2O <=> L-Glutamate + NADPH + H+ (R00708, EC 1.2.1.88). Catalysed by 1-pyrroline-5-carboxylate dehydrogenase: BBH88_15155.
  Pyruvate => L-Alanine. L-Alanine + NAD+ + H2O <=> Pyruvate + Ammonia + NADH + H+ (R00396, EC 1.4.1.1). Catalysed by alanine dehydrogenase: BBH88_11795, BBH88_14415.
  2-Oxosuccinamate => Oxaloacetate. 2-Oxosuccinamate + H2O <=> Oxaloacetate + Ammonia (R00348, EC 3.5.1.3). Catalysed by omega-amidase: BBH88_05515.
  L-Aspartate <=> Oxaloacetate. L-Aspartate + 2-Oxoglutarate <=> Oxaloacetate + L-Glutamate (R00355, EC 2.6.1.1). Catalysed by aspartate aminotransferase: BBH88_10405.
  L-Aspartate => Oxaloacetate. L-Aspartate + H2O + Oxygen <=> Oxaloacetate + Ammonia + Hydrogen peroxide (R00357, EC 1.4.3.16). Catalysed by L-aspartate oxidase: BBH88_07820.
  L-Asparagine => L-Aspartate. L-Asparagine + H2O <=> L-Aspartate + Ammonia (R00485, EC 3.5.1.1). Catalysed by L-asparaginase: BBH88_10180.
  L-Aspartate <=> D-Aspartate (R00491, EC 5.1.1.13). Catalysed by aspartate racemase: BBH88_04280.
  L-Aspartate => N6-(1,2-Dicarboxyethyl)-AMP. GTP + IMP + L-Aspartate <=> GDP + Orthophosphate + N6-(1,2-Dicarboxyethyl)-AMP (R01135, EC 6.3.4.4). Catalysed by adenylosuccinate synthase: BBH88_03205.
  N6-(1,2-Dicarboxyethyl)-AMP => Fumarate. N6-(1,2-Dicarboxyethyl)-AMP <=> Fumarate + AMP (R01083, EC 4.3.2.2). Catalysed by adenylosuccinate lyase: BBH88_16575.
  L-Aspartate => N-Carbamoyl-L-aspartate. Carbamoyl phosphate + L-Aspartate <=> Orthophosphate + N-Carbamoyl-L-aspartate (R01397, EC 2.1.3.2). Catalysed by aspartate carbamoyltransferase catalytic subunit: BBH88_09295.
  L-Aspartate => N-(L-Arginino)succinate. ATP + L-Citrulline + L-Aspartate <=> AMP + Diphosphate + N-(L-Arginino)succinate (R01954, EC 6.3.4.5). Catalysed by argininosuccinate synthase: BBH88_12845.
  N-(L-Arginino)succinate => Fumarate. N-(L-Arginino)succinate <=> Fumarate + L-Arginine (R01086, EC 4.3.2.1). Catalysed by argininosuccinate lyase: BBH88_12840.

Other genes on the map:
  BBH88_06150: glutaminase

The pathway described above: Alanine, aspartate and glutamate metabolism - Planococcus antarcticus
KEGG pathway pana00250
Class: Metabolism > Amino acid metabolism
